Pathway: Virion - Herpesvirus - Mustela nigripes (black-footed ferret)
KEGG pathway mnp03266
Organism: Mustela nigripes (black-footed ferret) (Eukaryotes > Animals > Mammals > Carnivora)
Derived from the reference map by orthology, which does not show that the pathway is active here.
Class: Genetic Information Processing > Information processing in viruses

## Genes
* IDE (132016624): insulin-degrading enzyme isoform X1 [K01408; EC 3.4.24.56]
* TNFRSF14 (132001748): tumor necrosis factor receptor superfamily member 14 [K05152]
* NECTIN1 (132026936): nectin-1 [K06081]
* ITGA5 (132019757): integrin alpha-5 isoform X1 [K06484]
* ITGB3 (132004398): integrin beta-3 [K06493]
* NECTIN2 (132005262): nectin-2 isoform X1 [K06531]
* IGF2R (132018441): cation-independent mannose-6-phosphate receptor [K06564]
* 132026533: paired immunoglobulin-like type 2 receptor [K15411]
* PILRA (132026545): paired immunoglobulin-like type 2 receptor [K15411]
